MapMan bin: Cytoskeleton organisation > microfilament network > myosin microfilament-based motor protein activities > myosin adaptor protein (MadA)
Species: Lupinus albus
Database: MapMan bin assignment (PLAZA 5.0)
Identifier: 20.2.4.4
Parent bin: Cytoskeleton organisation > microfilament network > myosin microfilament-based motor protein activities

Genes assigned to this bin (6):
Lalb_Chr01g0020161 Lalb_Chr07g0195821 Lalb_Chr20g0117251 Lalb_Chr19g0123891 Lalb_Chr18g0054051 Lalb_Chr15g0085631
